Seed development

Organism: Digitaria exilis
Source: Plant Reactome R-DEX-9623902; GO: seed development (GO:0048316)

Inferred computationally, by protein orthology, from the curated rice pathway; names of forms and residue numbers follow that pathway's proteins.

Parent pathway: Reproductive structure development
Contains the pathways:
- Regulatory network of nutrient accumulation
- Regulation of seed size

Genes (sub-pathways included) (208): Dexi1A01G0008430, Dexi1A01G0009670, Dexi1A01G0009940, Dexi1A01G0015630, Dexi1A01G0018400, Dexi1A01G0028500, Dexi1A01G0029340, Dexi1A01G0029470, Dexi1A01G0030610, Dexi1A01G0031490, Dexi1B01G0001590, Dexi1B01G0008060, Dexi1B01G0009250, Dexi1B01G0009470, Dexi1B01G0014670, Dexi1B01G0016040, Dexi1B01G0017230, Dexi1B01G0024910, Dexi1B01G0026130, Dexi1B01G0026940, Dexi1B01G0029490, Dexi1B01G0030450, Dexi2A01G0008540, Dexi2A01G0010490, Dexi2A01G0014000, Dexi2A01G0027640, Dexi2A01G0028410, Dexi2A01G0031260, Dexi2B01G0007730, Dexi2B01G0009840, Dexi2B01G0013060, Dexi2B01G0013420, Dexi2B01G0026230, Dexi2B01G0027230, Dexi2B01G0030160, Dexi3A01G0000030, Dexi3A01G0002040, Dexi3A01G0007100, Dexi3A01G0011080, Dexi3A01G0011510, Dexi3A01G0015520, Dexi3A01G0016460, Dexi3A01G0018050, Dexi3A01G0018500, Dexi3A01G0019010, Dexi3A01G0029740, Dexi3A01G0031280, Dexi3A01G0034590, Dexi3A01G0035010, Dexi3A01G0035670, Dexi3A01G0036300, Dexi3B01G0002050, Dexi3B01G0007070, Dexi3B01G0011210, Dexi3B01G0011600, Dexi3B01G0015780, Dexi3B01G0016760, Dexi3B01G0016980, Dexi3B01G0018490, Dexi3B01G0030970, Dexi3B01G0032750, Dexi3B01G0036340, Dexi3B01G0037540, Dexi4A01G0000280, Dexi4A01G0001610, Dexi4A01G0002100, Dexi4A01G0004380, Dexi4A01G0004970, Dexi4A01G0006050, Dexi4A01G0009350, Dexi4A01G0009440, Dexi4A01G0011570, Dexi4A01G0013850, Dexi4A01G0015060, Dexi4A01G0016000, Dexi4A01G0020820, Dexi4A01G0021520, Dexi4A01G0022810, Dexi4A01G0024210, Dexi4B01G0000280, Dexi4B01G0001730, Dexi4B01G0002240, Dexi4B01G0004810, Dexi4B01G0005940, Dexi4B01G0006490, Dexi4B01G0009720, Dexi4B01G0009810, Dexi4B01G0011780, Dexi4B01G0013890, Dexi4B01G0015120, Dexi4B01G0015800, Dexi4B01G0020230, Dexi4B01G0020810, Dexi4B01G0023580, Dexi5A01G0002500, Dexi5A01G0002680, Dexi5A01G0003490, Dexi5A01G0011230, Dexi5A01G0013650, Dexi5A01G0021220, Dexi5A01G0021570, Dexi5A01G0023970, Dexi5A01G0027230, Dexi5A01G0029880, Dexi5A01G0029890, Dexi5A01G0037470, Dexi5B01G0002560, Dexi5B01G0002730, Dexi5B01G0003540, Dexi5B01G0011520, Dexi5B01G0013770, Dexi5B01G0021300, Dexi5B01G0021630, Dexi5B01G0023390, Dexi5B01G0024200, Dexi5B01G0027470, Dexi5B01G0030230, Dexi5B01G0037350, Dexi6A01G0000960, Dexi6A01G0004230, Dexi6A01G0005010, Dexi6A01G0006160, Dexi6A01G0006420, Dexi6A01G0011540, Dexi6A01G0014120, Dexi6A01G0015990, Dexi6A01G0018400, Dexi6A01G0019400, Dexi6B01G0003930, Dexi6B01G0004660, Dexi6B01G0005610, Dexi6B01G0005840, Dexi6B01G0009620, Dexi6B01G0012440, Dexi6B01G0015190, Dexi6B01G0016600, Dexi6B01G0018430, Dexi7A01G0004970, Dexi7A01G0007250, Dexi7A01G0008980, Dexi7A01G0019340, Dexi7A01G0020480, Dexi7A01G0020580, Dexi7A01G0024070, Dexi7B01G0005830, Dexi7B01G0008190, Dexi7B01G0009880, Dexi7B01G0020140, Dexi7B01G0021270, Dexi7B01G0024620, Dexi8A01G0002100, Dexi8A01G0008540, Dexi8A01G0010840, Dexi8A01G0011040, Dexi8A01G0011940, Dexi8B01G0001920, Dexi8B01G0007350, Dexi8B01G0009630, Dexi8B01G0009960, Dexi8B01G0010840, Dexi9A01G0001400, Dexi9A01G0002060, Dexi9A01G0004540, Dexi9A01G0006390, Dexi9A01G0009240, Dexi9A01G0009730, Dexi9A01G0010230, Dexi9A01G0011380, Dexi9A01G0015880, Dexi9A01G0018750, Dexi9A01G0020400, Dexi9A01G0020630, Dexi9A01G0022580, Dexi9A01G0023710, Dexi9A01G0025490, Dexi9A01G0025560, Dexi9A01G0025900, Dexi9A01G0028360, Dexi9A01G0036950, Dexi9A01G0040540, Dexi9A01G0041070, Dexi9A01G0044810, Dexi9A01G0046010, Dexi9B01G0004320, Dexi9B01G0006080, Dexi9B01G0008870, Dexi9B01G0009380, Dexi9B01G0009820, Dexi9B01G0010920, Dexi9B01G0012530, Dexi9B01G0018230, Dexi9B01G0019940, Dexi9B01G0020210, Dexi9B01G0022030, Dexi9B01G0027230, Dexi9B01G0035780, Dexi9B01G0039640, Dexi9B01G0040180, Dexi9B01G0044150, Dexi9B01G0045310, DexiUA01G0001320, DexiUA01G0002860, DexiUA01G0005760, DexiUA01G0010640, DexiUA01G0015220, DexiUA01G0018080, DexiUA01G0023140, DexiUA01G0027380